Escherichia fergusonii RHB44-C21
================================

Carbohydrate-active enzymes of this genome, by CAZy family (locus or protein name [GenBank protein]).
Taxonomy ID: 564
Lineage: cellular organisms; Bacteria; Pseudomonadati; Pseudomonadota; Gammaproteobacteria; Enterobacterales; Enterobacteriaceae; Escherichia
Glycoside Hydrolases (GH) in 40 proteins; GlycosylTransferases (GT) in 46 proteins; Carbohydrate Esterases (CE) in 4 proteins; Carbohydrate-Binding Modules (CBM) in 8 proteins

GH1 (3): NFL02_17005 (BglA) [WGA65327.1]; NFL02_00210 [WGA66287.1]; NFL02_05140 (AscB) [WGA67191.1]
GH2 (1): NFL02_16350 [WGA65210.1]
GH3 (2): NFL02_12250 (NagZ) [WGA64470.1]; NFL02_13880 (BglX) [WGA64758.1]
GH4 (2): NFL02_00105 [WGA66267.1]; NFL02_09820 (CelF) [WGA68048.1]
GH8 (1): NFL02_20650 (BcsZ) [WGA65997.1]
GH13 (3): NFL02_02520 (TreC) [WGA66710.1]; NFL02_08995 (AmyA) [WGA67897.1]; NFL02_20905 (MalS) [WGA66043.1]
GH23 (6): NFL02_17315 (MltC) [WGA68410.1]; NFL02_11940 (EmtA) [WGA64414.1]; NFL02_03370 (SltY) [WGA66863.1]; NFL02_01490 [WGA66520.1]; NFL02_05825 (MltF) [WGA67306.1]; NFL02_22480 [WGA68470.1]
GH23+CBM50+CBM50 (1): NFL02_04585 (MltD) [WGA67091.1]
GH24 (3): NFL02_22255 [WGA68527.1]; NFL02_07945 [WGA67705.1]; NFL02_03105 (RrrQ) [WGA66816.1]
GH25 (1): NFL02_13735 (YegX) [WGA64731.1]
GH31 (1): NFL02_00260 (YicI) [WGA66295.1]
GH37 (2): NFL02_11925 [WGA64411.1]; NFL02_20560 (TreF) [WGA65979.1]
GH38 (1): NFL02_14930 (MngB) [WGA64945.1]
GH73 (1): NFL02_12370 (FlgJ) [WGA64493.1]
GH77 (1): NFL02_19970 (MalQ) [WGA65870.1]
GH102 (1): NFL02_04675 (MltA) [WGA67104.1]
GH103 (1): NFL02_05190 (MltB) [WGA67200.1]
GH104 (1): NFL02_14575 [WGA64890.1]
GH186 (2): NFL02_12520 (MdoG) [WGA68367.1]; NFL02_10655 (OpgD) [WGA68202.1]
GHnc (2): NFL02_20900 (BaX) [WGA66042.1]; NFL02_12295 (YceG) [WGA64478.1]
GT2 (12): NFL02_12650 (PgaC) [WGA64543.1]; NFL02_20330 [WGA65937.1]; NFL02_13520 (WcaA) [WGA64693.1]; NFL02_08970 (BcsA) [WGA67893.1]; NFL02_20660 (BcsA) [WGA65999.1]; NFL02_13395 [WGA64671.1]; NFL02_13500 (WcaE) [WGA64689.1]; NFL02_13415 [WGA64675.1]; NFL02_21100 [WGA66082.1]; NFL02_07440 (ArnC) [WGA67610.1]; NFL02_14465 [WGA64869.1]; NFL02_12515 (MdoH) [WGA64520.1]
GT4 (6): NFL02_00525 [WGA66348.1]; NFL02_00500 (WaaB) [WGA66343.1]; NFL02_13410 [WGA64674.1]; NFL02_13475 (WcaI) [WGA64685.1]; NFL02_13445 (WcaL) [WGA64679.1]; NFL02_00485 (RfaG) [WGA66340.1]
GT5 (1): NFL02_20075 (GlgA) [WGA65888.1]
GT8 (2): NFL02_00505 (WaaO) [WGA66344.1]; NFL02_00510 (RfaJ) [WGA66345.1]
GT9 (3): NFL02_00480 (RfaQ) [WGA66339.1]; NFL02_00540 (RfaF) [WGA66351.1]; NFL02_00535 (RfaC) [WGA66350.1]
GT19 (1): NFL02_04435 (LpxB) [WGA67067.1]
GT20 (1): NFL02_08815 (OtsA) [WGA67864.1]
GT26 (1): NFL02_21585 (RffM) [WGA66163.1]
GT28 (1): NFL02_03980 (MurG) [WGA66980.1]
GT30 (1): NFL02_00475 (WaaA) [WGA66338.1]
GT35 (2): NFL02_20070 (GlgP) [WGA65887.1]; NFL02_19975 (MalP) [WGA65871.1]
GT51 (4): NFL02_19010 (MtgA) [WGA65692.1]; NFL02_06260 (PbpC) [WGA67389.1]; NFL02_19845 (MrcA) [WGA65847.1]; NFL02_04270 (MrcB) [WGA67036.1]
GT52 (1): NFL02_00495 [WGA66342.1]
GT56 (1): NFL02_21595 (RffT) [WGA66165.1]
GT73 (1): NFL02_00520 (WaaZ) [WGA66347.1]
GT83 (1): NFL02_07425 (ArnT) [WGA67607.1]
GT119 (2): NFL02_15500 (MrdB) [WGA65047.1]; NFL02_03975 (FtsW) [WGA66979.1]
GT120 (1): NFL02_21590 (WzyE) [WGA66164.1]
GT121 (1): NFL02_00530 (RfaL) [WGA66349.1]
GT124 (1): NFL02_13420 (WzY) [WGA68379.1]
GTnc (2): NFL02_13510 (WcaC) [WGA64691.1]; NFL02_16805 (NrfB) [WGA65289.1]
CE4+GH153 (1): NFL02_12645 (PgaB) [WGA64542.1]
CE8 (1): NFL02_14740 (YbhC) [WGA64917.1]
CE9 (1): NFL02_15300 (NagA) [WGA65014.1]
CE11 (1): NFL02_04010 (LpxC) [WGA66986.1]
CBM34+GH13 (1): NFL02_16180 (MalZ) [WGA65177.1]
CBM48+GH13 (2): NFL02_20090 (GlgB) [WGA65891.1]; NFL02_20085 (GlgX) [WGA65890.1]
CBM50 (4): NFL02_04970 (NlpD) [WGA68307.1]; NFL02_16860 (ActS) [WGA65298.1]; NFL02_05380 (KbP) [WGA67233.1]; NFL02_09265 (MepM) [WGA67947.1]